Two-component system - Corynebacterium macginleyi
KEGG pathway cmf02020
Organism: Corynebacterium macginleyi (Prokaryotes > Bacteria > Actinomycetota > Corynebacterium)
Genes are placed on KEGG's reference pathway by orthology. The organism may not use every step.
Class: Environmental Information Processing > Signal transduction

## Interactions and regulation (reference wiring, genes placed by orthology)
- Key: -> activation, -| inhibition, => induced expression, =| repressed expression, --- binding, -+- dissociation, ..> indirect effect, -/- lost interaction, ... state change.
- Orthophosphate is linked to GWO64_001460 [senX3] (relation type not given)
- GWO64_001460 [senX3] -> GWO64_001465 [regX3] (phosphorylation)
- GWO64_001465 [regX3] => GWO64_011745 [ALP]; pstS; GWO64_001460 [senX3]
- GWO64_000755 [desK] -> GWO64_000760 [desR] (phosphorylation)
- GWO64_009030 [mtrB] -> GWO64_009035 [mtrA] (phosphorylation)
- GWO64_009035 [mtrA] => dnaA
- GWO64_004645 [glnD] -> GWO64_004640 [glnB]/GWO64_008550 [glnB]

## Genes
- GWO64_011745: alkaline phosphatase [K01077; EC 3.1.3.1]
- GWO64_003830: alkaline phosphatase D family protein [K01113; EC 3.1.3.1]
- GWO64_001460: sensor histidine kinase [K07768; EC 2.7.13.3]
- GWO64_001465: response regulator transcription factor [K07776]
- pstS (GWO64_010145): phosphate ABC transporter substrate-binding protein PstS [K02040]
- GWO64_005905: heme A synthase [K02259; EC 1.17.99.9]
- GWO64_008370: trypsin-like peptidase domain-containing protein [K08372; EC 3.4.21.-]
- GWO64_009030: HAMP domain-containing histidine kinase [K07654; EC 2.7.13.3]
- GWO64_009035: response regulator transcription factor [K07670]
- dnaA (GWO64_000005): chromosomal replication initiator protein DnaA [K02313]
- GWO64_000665: ATP-binding cassette domain-containing protein [K20490]
- GWO64_008165: ATP-binding cassette domain-containing protein [K20490]
- GWO64_008170: hypothetical protein [K20491]
- GWO64_006410: anaerobic C4-dicarboxylate transporter [K07792]
- GWO64_007280: nitrate reductase subunit alpha [K00370; EC 1.7.5.1, 1.7.99.-]
- narH (GWO64_007285): nitrate reductase subunit beta [K00371; EC 1.7.5.1, 1.7.99.-]
- narI (GWO64_007295): respiratory nitrate reductase subunit gamma [K00374; EC 1.7.5.1, 1.7.99.-]
- narJ (GWO64_007290): nitrate reductase molybdenum cofactor assembly chaperone [K00373]
- GWO64_000755: histidine kinase [K07778; EC 2.7.13.3]
- GWO64_000760: response regulator transcription factor [K07693]
- GWO64_001155: TadA family conjugal transfer-associated ATPase [K02283; EC 7.4.2.8]
- GWO64_001160: type II secretion system F family protein [K12510]
- GWO64_001165: type II secretion system F family protein [K12511]
- GWO64_004645: [protein-PII] uridylyltransferase [K00990; EC 2.7.7.59]
- GWO64_004640: P-II family nitrogen regulator [K04751]
- GWO64_008550: P-II family nitrogen regulator [K04751]
- GWO64_003950: glutamine synthetase [K01915; EC 6.3.1.2]
- glnA (GWO64_004010): type I glutamate--ammonia ligase [K01915; EC 6.3.1.2]
- GWO64_001105: Crp/Fnr family transcriptional regulator [K10914]
- GWO64_002890: glutaminase [K01425; EC 3.5.1.2]
- GWO64_003905: low molecular weight phosphotyrosine protein phosphatase [K25307; EC 3.1.3.48]
